TRNA-queuosine biosynthesis in Heyndrickxia shackletonii

Class: tRNA modification. Proteins placed by automatic annotation (unreviewed entries).

Member: preQ1 synthase (EC 1.7.1.13). Genes: queF (AN964_23690, A0A0Q3TAR9)
  7-aminomethyl-7-carbaguanine + 2 NADP(+) = 7-cyano-7-carbaguanine + 2 NADPH + 3 H(+) [RHEA:13409]
Member: tRNA-guanosine(34) preQ1 transglycosylase (EC 2.4.2.29). Genes: tgt (AN964_07920, A0A0Q3TIG7)
  7-aminomethyl-7-carbaguanine + guanosine(34) in tRNA = 7-aminomethyl-7-carbaguanosine(34) in tRNA + guanine [RHEA:24104]
Member: S-adenosylmethionine:tRNA ribosyltransferase-isomerase (EC 2.4.99.17). Genes: queA (AN964_07915, A0A0Q3THD8)
  7-aminomethyl-7-carbaguanosine(34) in tRNA + S-adenosyl-L-methionine = epoxyqueuosine(34) in tRNA + adenine + L-methionine + 2 H(+) [RHEA:32155]
